Pyrimidine salvage in Acinetobacter baumannii ATCC 17978-VU

Genome GCF_001593425.2 (Gammaproteobacteria); 4 of 11 orthologous groups present.

- SsnA, Cytosine deaminase (COG0402; EC 3.5.4.1): AUO97_RS07270 (WP_049594872.1, 441 aa)
  cytosine + H2O + H(+) = uracil + NH4(+)
- Upp, Uracil phosphoribosyltransferase (COG0035; EC 2.4.2.9): AUO97_RS11020 (WP_001007344.1, 211 aa)
  UMP + diphosphate = 5-phospho-alpha-D-ribose 1-diphosphate + uracil
- NrdB, Ribonucleotide reductase beta subunit (COG0208; EC 1.17.4.1): AUO97_RS10920 (WP_000025826.1, 427 aa)
  a 2'-deoxyribonucleoside 5'-diphosphate + [thioredoxin]-disulfide + H2O = a ribonucleoside 5'-diphosphate + [thioredoxin]-dithiol
- NrdA, Ribonucleotide reductase alpha subunit (COG0209; EC 1.17.4.1): AUO97_RS10930 (WP_000111540.1, 944 aa)
  a 2'-deoxyribonucleoside 5'-diphosphate + [thioredoxin]-disulfide + H2O = a ribonucleoside 5'-diphosphate + [thioredoxin]-dithiol
Not found in this genome: Cdd (COG0295), PyrR (COG2065), Udk (COG0572), DeoA (COG0213), Tdk (COG1435), Udp (COG2820), URH1 (COG1957)
